Protein biosynthesis > organelle machinery > mitochondrial ribosome > small ribosomal subunit proteome > component mtRPS9
Chara braunii, MapMan bin assignment (PLAZA 5.0)

Identifier: 17.7.1.2.7
Parent bin: Protein biosynthesis > organelle machinery > mitochondrial ribosome > small ribosomal subunit proteome

Genes assigned to this bin (1):
- CBR_g21848
